A KEGG organism pathway
Organism: Methanofollis formosanus (Prokaryotes > Archaea > Methanobacteriota > Methanofollis)
The steps and any description are KEGG's general ones. This genome's genes are matched to them by orthology.
Only part of this genome's gene assignments is listed here.

[Reactions]
- 1-Hydroxymethylnaphthalene => 1-Naphthaldehyde. 1-Hydroxymethylnaphthalene + NAD+ <=> 1-Naphthaldehyde + NADH + H+ (R06917, EC 1.1.1.1). Catalysed by alcohol dehydrogenase: E2N92_08740, E2N92_08775.
- (2-Naphthyl)methanol => 2-Naphthaldehyde. (2-Naphthyl)methanol + NAD+ <=> 2-Naphthaldehyde + NADH + H+ (R06927, EC 1.1.1.1). Catalysed by alcohol dehydrogenase: E2N92_08740, E2N92_08775.

This pathway is Naphthalene degradation - Methanofollis formosanus.
KEGG pathway mfk00626
Class: Metabolism > Xenobiotics biodegradation and metabolism
